One carbon pool by folate - Pseudoalteromonas rubra
KEGG pathway prr00670
Organism: Pseudoalteromonas rubra (Prokaryotes > Bacteria > other Gammaproteobacteria > Pseudoalteromonas)
The steps and any description are KEGG's general ones. This genome's genes are matched to them by orthology.
Class: Metabolism > Metabolism of cofactors and vitamins

## Betaine biosynthesis, choline => betaine (module M00555, complete in this genome)
Step 1: Choline => Betaine aldehyde. Choline + Acceptor <=> Betaine aldehyde + Reduced acceptor (R01025, EC 1.1.99.1). Catalysed by choline dehydrogenase: AT705_22885.
Step 2: Betaine aldehyde => Betaine. Betaine aldehyde + NAD+ + H2O <=> Betaine + NADH + 2 H+ (R02565, EC 1.2.1.8). Catalysed by betaine-aldehyde dehydrogenase: AT705_22890. Alternatively: Betaine aldehyde + NADP+ + H2O <=> Betaine + NADPH + 2 H+ (R02566, EC 1.2.1.8). Catalysed by betaine-aldehyde dehydrogenase: AT705_22890.

## C1-unit interconversion, prokaryotes (module M00140, partly present)
Step 1: Tetrahydrofolate <=> 5,10-Methylenetetrahydrofolate. 5,10-Methylenetetrahydrofolate + Glycine + H2O <=> Tetrahydrofolate + L-Serine (R00945, EC 2.1.2.1). Catalysed by glycine hydroxymethyltransferase: glyA (AT705_07405).
Step 2: 5,10-Methylenetetrahydrofolate <=> 5,10-Methenyltetrahydrofolate. 5,10-Methylenetetrahydrofolate + NADP+ <=> 5,10-Methenyltetrahydrofolate + NADPH (R01220, EC 1.5.1.5). Catalysed by methylenetetrahydrofolate dehydrogenase (NADP+) / methenyltetrahydrofolate cyclohydrolase: AT705_16715.
Step 3: 5,10-Methenyltetrahydrofolate <=> 10-Formyltetrahydrofolate. 5,10-Methenyltetrahydrofolate + H2O <=> 10-Formyltetrahydrofolate + H+ (R01655, EC 3.5.4.9). Catalysed by methylenetetrahydrofolate dehydrogenase (NADP+) / methenyltetrahydrofolate cyclohydrolase: AT705_16715.
Step 4: 10-Formyltetrahydrofolate <=> Tetrahydrofolate. Reaction R00943. No gene is listed for this step.

## Further reactions
- L-Methionine => S-Adenosyl-L-methionine. Orthophosphate + Diphosphate + S-Adenosyl-L-methionine <=> ATP + L-Methionine + H2O (R00177, EC 2.5.1.6). Catalysed by S-adenosylmethionine synthetase: AT705_06810, AT705_12560.
- 5-Methyltetrahydrofolate <=> Tetrahydrofolate. 5-Methyltetrahydrofolate + L-Homocysteine <=> Tetrahydrofolate + L-Methionine (R00946, EC 2.1.1.13). Catalysed by 5-methyltetrahydrofolate--homocysteine methyltransferase: metH (AT705_17925).
- Tetrahydrofolate <=> 5,10-Methylenetetrahydrofolate. [Protein]-S8-aminomethyldihydrolipoyllysine + Tetrahydrofolate <=> Dihydrolipoylprotein + 5,10-Methylenetetrahydrofolate + Ammonia (R04125, EC 2.1.2.10). Catalysed by glycine cleavage system T protein (aminomethyltransferase): gcvT (AT705_17455).
- 5,10-Methylenetetrahydrofolate <=> Dihydrofolate. dUMP + 5,10-Methylenetetrahydrofolate <=> Dihydrofolate + dTMP (R02101, EC 2.1.1.45). Catalysed by thymidylate synthase: AT705_17000.
- Dihydrofolate <=> Tetrahydrofolate. Tetrahydrofolate + NAD+ <=> Dihydrofolate + NADH + H+ (R00936, EC 1.5.1.3). Catalysed by dihydrofolate reductase: AT705_09585; dihydromonapterin reductase / dihydrofolate reductase: AT705_12515.
- Dihydrofolate <=> Tetrahydrofolate. Tetrahydrofolate + NADP+ <=> Dihydrofolate + NADPH + H+ (R00939, EC 1.5.1.3). Catalysed by dihydrofolate reductase: AT705_09585; dihydromonapterin reductase / dihydrofolate reductase: AT705_12515.
- 5,10-Methenyltetrahydrofolate => Folinic acid. Folinic acid <=> 5,10-Methenyltetrahydrofolate + H2O (R02300, EC 2.1.2.10). Catalysed by glycine cleavage system T protein (aminomethyltransferase): gcvT.
- Folinic acid => 5,10-Methenyltetrahydrofolate. ATP + Folinic acid + H+ <=> ADP + Orthophosphate + 5,10-Methenyltetrahydrofolate (R02301, EC 6.3.3.2). Catalysed by 5-formyltetrahydrofolate cyclo-ligase: AT705_15820.
- 5,10-Methenyltetrahydrofolate => Tetrahydrofolate. 5'-Phosphoribosylglycinamide + 5,10-Methenyltetrahydrofolate + H2O <=> 5'-Phosphoribosyl-N-formylglycinamide + Tetrahydrofolate (R04326, EC 2.1.2.2). Catalysed by phosphoribosylglycinamide formyltransferase 1: purN (AT705_00850).
- 10-Formyltetrahydrofolate => Tetrahydrofolate. 10-Formyltetrahydrofolate + H2O <=> Formate + Tetrahydrofolate (R00944, EC 3.5.1.10). Catalysed by formyltetrahydrofolate deformylase: AT705_15050.
- 10-Formyltetrahydrofolate <=> Tetrahydrofolate. 10-Formyltetrahydrofolate + 5'-Phosphoribosylglycinamide <=> Tetrahydrofolate + 5'-Phosphoribosyl-N-formylglycinamide (R04325, EC 2.1.2.2). Catalysed by phosphoribosylglycinamide formyltransferase 1: purN.
- 10-Formyltetrahydrofolate <=> Tetrahydrofolate. 10-Formyltetrahydrofolate + 1-(5'-Phosphoribosyl)-5-amino-4-imidazolecarboxamide <=> Tetrahydrofolate + 1-(5'-Phosphoribosyl)-5-formamido-4-imidazolecarboxamide (R04560, EC 2.1.2.3). Catalysed by phosphoribosylaminoimidazolecarboxamide formyltransferase / IMP cyclohydrolase: purH (AT705_14850).
- Folate => Tetrahydrofolate. Tetrahydrofolate + 2 NAD+ <=> Folate + 2 NADH + 2 H+ (R00937, EC 1.5.1.3). Catalysed by dihydrofolate reductase: AT705_09585.
- Folate => Tetrahydrofolate. Tetrahydrofolate + 2 NADP+ <=> Folate + 2 NADPH + 2 H+ (R00940, EC 1.5.1.3). Catalysed by dihydrofolate reductase: AT705_09585.
- Folate <=> Dihydrofolate. Dihydrofolate + NAD+ <=> Folate + NADH + H+ (R02235, EC 1.5.1.3). Catalysed by dihydrofolate reductase: AT705_09585.
- Folate <=> Dihydrofolate. Dihydrofolate + NADP+ <=> Folate + NADPH + H+ (R02236, EC 1.5.1.3). Catalysed by dihydrofolate reductase: AT705_09585.

## Other genes on the map
- AT705_17465: glycine dehydrogenase (aminomethyl-transferring) [K00281; EC 1.4.4.2]
- AT705_08475: dihydrolipoamide dehydrogenase [K00382; EC 1.8.1.4]
- AT705_22725: dihydrolipoamide dehydrogenase [K00382; EC 1.8.1.4]
- AT705_17460: glycine cleavage system protein H [K02437]

## Modules complete in this genome
- Tetrahydrofolate biosynthesis, GTP => THF (M00126)
- Betaine biosynthesis, choline => betaine (M00555)
- Glycine cleavage system (M00621)
